# Starch and sucrose metabolism - Flammeovirga sp. MY04
KEGG pathway flm00500
Organism: Flammeovirga sp. MY04 (Prokaryotes > Bacteria > Bacteroidota > Flammeovirga)
Projected from a reference pathway through KEGG orthologs, so not all of it need apply to this organism.
Class: Metabolism > Carbohydrate metabolism

[Glycogen degradation, glycogen => glucose-6P (module M00855, complete in this genome)]
(1) Starch => D-Glucose 1-phosphate. Starch + Orthophosphate <=> Amylose + D-Glucose 1-phosphate (R02111, EC 2.4.1.1). Catalysed by glycogen phosphorylase: glgP (MY04_2326); 4-alpha-glucanotransferase: MY04_0880; pullulanase: pulA (MY04_2045), MY04_4648.
(2) D-Glucose 1-phosphate <=> D-Glucose 6-phosphate (R08639, EC 5.4.2.2). Catalysed by phosphoglucomutase: MY04_0455.

[Trehalose biosynthesis, D-glucose-1P => trehalose (module M00565, partly present)]
(1) D-Glucose 1-phosphate => ADP-glucose. Reaction R00948. No gene is listed for this step.
(2) ADP-glucose => Amylose. ADP-glucose + Amylose <=> ADP + Amylose (R02421, EC 2.4.1.21). Catalysed by starch synthase: MY04_1398.
(3) Amylose <=> Starch (R02110, EC 2.4.1.18). Catalysed by 1,4-alpha-glucan branching enzyme: MY04_1313.
(4) Starch => Maltodextrin. Starch + n H2O <=> (n+1) Maltodextrin (R11261, EC 3.2.1.68). Catalysed by isoamylase: glgX (MY04_2348).
(5) Maltodextrin <=> 1-alpha-D-[(1->4)-alpha-D-Glucosyl](n-1)-alpha-D-glucopyranoside. Reaction R01824. No gene is listed for this step.
(6) 1-alpha-D-[(1->4)-alpha-D-Glucosyl](n-1)-alpha-D-glucopyranoside => alpha,alpha-Trehalose. Reaction R11256. No gene is listed for this step.

[Further reactions]
  UDP-glucose => Amylose. UDP-glucose + Amylose <=> UDP + Amylose (R00292, EC 2.4.1.11). Catalysed by glycogen synthase: MY04_1504.
  D-Glucose => D-Glucose 6-phosphate. ATP + D-Glucose <=> ADP + D-Glucose 6-phosphate (R00299, EC 2.7.1.2). Catalysed by glucokinase: MY04_0925, MY04_3454, MY04_3456, MY04_5215.
  D-Glucose 6-phosphate <=> D-Fructose 6-phosphate (R00771, EC 5.3.1.9). Catalysed by glucose-6-phosphate isomerase: pgi (MY04_1755); glucose-6-phosphate isomerase, archaeal: MY04_5213, MY04_5216.
  UDP-glucose + D-Glucose 6-phosphate => alpha,alpha'-Trehalose 6-phosphate. UDP-glucose + alpha-D-Glucose 6-phosphate <=> UDP + alpha,alpha'-Trehalose 6-phosphate (R02737, EC 2.4.1.15). Catalysed by trehalose 6-phosphate synthase/phosphatase: MY04_2945.
  alpha,alpha'-Trehalose 6-phosphate => alpha,alpha-Trehalose. alpha,alpha'-Trehalose 6-phosphate + H2O <=> alpha,alpha-Trehalose + Orthophosphate (R02778, EC 3.1.3.12). Catalysed by trehalose 6-phosphate synthase/phosphatase: MY04_2945.
  Cellobiose => D-Glucose. Cellobiose + H2O <=> 2 D-Glucose (R00306, EC 3.2.1.21). Catalysed by beta-glucosidase: MY04_0190, MY04_1907, MY04_2176, MY04_2293, MY04_2463, MY04_4033, MY04_4218, MY04_4544, MY04_4624, MY04_4627, MY04_4678, MY04_4680, MY04_4682, MY04_4876, MY04_5161, MY04_5397.
  Cellobiose => D-Glucose 1-phosphate + D-Glucose. Cellobiose + Orthophosphate <=> D-Glucose 1-phosphate + D-Glucose (R00952, EC 2.4.1.20). Catalysed by cellobiose phosphorylase: MY04_2290.
  Cellulose => Cellodextrin. Cellulose + H2O <=> Cellulose + Cellodextrin (R11307, EC 3.2.1.4). Catalysed by endoglucanase: MY04_0191.
  Cellodextrin => Cellobiose + D-Glucose. Cellodextrin + (n-2) H2O <=> (n-2) D-Glucose + Cellobiose (R02887, EC 3.2.1.21). Catalysed by beta-glucosidase: MY04_0190, MY04_1907, MY04_2176, MY04_2293, MY04_2463, MY04_4033, MY04_4218, MY04_4544, MY04_4624, MY04_4627, MY04_4678, MY04_4680, MY04_4682, MY04_4876, MY04_5161, MY04_5397.
  Cellodextrin <=> Cellobiose (R11308, EC 3.2.1.4). Catalysed by endoglucanase: MY04_0191.
  Starch => D-Glucose. Starch + H2O <=> D-Glucose + Starch (R01790, EC 3.2.1.3). Catalysed by glucan 1,4-alpha-glucosidase: MY04_2578, MY04_4188.
  Starch <=> Dextrin + Maltose (R02112, EC 3.2.1.1). Catalysed by alpha-amylase: MY04_3248, MY04_5322.
  Maltose => D-Glucose. Maltose + H2O <=> 2 D-Glucose (R00028, EC 3.2.1.20). Catalysed by alpha-glucosidase: MY04_5366.
  Maltose => D-Glucose + Amylose. Amylose + n D-Glucose <=> n Maltose (R05196, EC 2.4.1.25). Catalysed by 4-alpha-glucanotransferase: MY04_0880.
  Dextrin => D-Glucose. Dextrin + H2O <=> D-Glucose + Dextrin (R01791, EC 3.2.1.3). Catalysed by glucan 1,4-alpha-glucosidase: MY04_2578, MY04_4188.
  Maltodextrin => Maltose. Maltodextrin + H2O <=> Maltose (R11262, EC 3.2.1.1). Catalysed by alpha-amylase: MY04_3248, MY04_5322.
  Sucrose => D-Glucose + D-Fructose. Sucrose + H2O <=> D-Fructose + D-Glucose (R00801, EC 3.2.1.20). Catalysed by alpha-glucosidase: MY04_5366.
  D-Fructose => D-Fructose 6-phosphate. ATP + D-Fructose <=> ADP + D-Fructose 6-phosphate (R00760, EC 2.7.1.4). Catalysed by fructokinase: MY04_5444.
  beta-D-Glucoside => D-Glucose. beta-D-Glucoside + H2O <=> D-Glucose + ROH (R03527, EC 3.2.1.21). Catalysed by beta-glucosidase: MY04_0190, MY04_1907, MY04_2176, MY04_2293, MY04_2463, MY04_4033, MY04_4218, MY04_4544, MY04_4624, MY04_4627, MY04_4678, MY04_4680, MY04_4682, MY04_4876, MY04_5161, MY04_5397.

[Modules complete in this genome]
  Glycogen degradation, glycogen => glucose-6P (M00855)
